L-cysteine biosynthesis in Aspergillus neoniger CBS 115656

Class: Amino-acid biosynthesis. Proteins placed by automatic annotation (unreviewed entries).

Sub-pathway: L-cysteine from L-homocysteine and L-serine
Step 1 of 2: cystathionine beta-synthase (EC 4.2.1.22). Genes: BO87DRAFT_362820 (A0A318Z5W1)
  L-homocysteine + L-serine = L,L-cystathionine + H2O [RHEA:10112]
